A KEGG organism pathway
Organism: Pseudomonas paraeruginosa PA7 (Prokaryotes > Bacteria > other Gammaproteobacteria > Pseudomonas)
Projected from a reference pathway through KEGG orthologs, so not all of it need apply to this organism.

Reactions:
* di-trans,poly-cis-Undecaprenyl diphosphate => di-trans,poly-cis-Undecaprenyl phosphate. di-trans,poly-cis-Undecaprenyl diphosphate + H2O <=> di-trans,poly-cis-Undecaprenyl phosphate + Orthophosphate (R05627, EC 3.6.1.27). Catalysed by undecaprenyl-diphosphatase: PSPA7_3337.
* UDP-N-acetyl-alpha-D-glucosamine => UDP-2-acetamido-4-dehydro-2,6-dideoxyglucose. UDP-N-acetyl-alpha-D-glucosamine <=> UDP-2-acetamido-4-dehydro-2,6-dideoxyglucose + H2O (R10266, EC 4.2.1.135). Catalysed by UDP-N-acetylglucosamine 4,6-dehydratase: PSPA7_1986.

Name of this pathway: Teichoic acid biosynthesis - Pseudomonas paraeruginosa PA7
KEGG pathway pap00552
Class: Metabolism > Glycan biosynthesis and metabolism
